A KEGG organism pathway
Organism: Venturia canescens (Eukaryotes > Animals > Insects > Hymenoptera)
Genes are placed on KEGG's reference pathway by orthology. The organism may not use every step.

## Reactions
* UDP-alpha-D-galactose + Procollagen 5-hydroxy-L-lysine <=> UDP + 5-(D-Galactosyloxy)-L-lysine-procollagen (R03380, EC 2.4.1.50). Catalysed by collagen beta-1,O-galactosyltransferase: 122417066; lysyl hydroxylase/galactosyltransferase/glucosyltransferase: Plod (122413664).
* UDP-glucose + 5-(D-Galactosyloxy)-L-lysine-procollagen <=> UDP + 1,2-D-Glucosyl-5-D-(galactosyloxy)-L-lysine-procollagen (R04491, EC 2.4.1.66). Catalysed by lysyl hydroxylase/galactosyltransferase/glucosyltransferase: Plod.
* UDP-N-acetyl-D-galactosamine + [Protein]-L-serine <=> UDP + Tn antigen (R05907, EC 2.4.1.41). Catalysed by polypeptide N-acetylgalactosaminyltransferase: 122407437, Pgant9 (122407571), Pgant2 (122408244), Pgant35A (122409705), 122411075, Pgant6 (122411272), Pgant5 (122411738), 122413548, Pgant7 (122417415).
* UDP-D-galactose + Tn antigen <=> UDP + Thomsen-Friedenreich antigen (R05908, EC 2.4.1.122). Catalysed by glycoprotein-N-acetylgalactosamine 3-beta-galactosyltransferase: 122407330, 122409013, 122409014, 122409977.
* Dolichyl phosphate D-mannose + [Protein]-L-serine <=> Dolichyl phosphate + G13027 (R07620, EC 2.4.1.109). Catalysed by dolichyl-phosphate-mannose-protein mannosyltransferase: twisted (122409337), rt (122417709).
* UDP-D-xylose + G13051 <=> UDP + G03532 (R09290, EC 2.4.2.42). Catalysed by UDP-D-xylose:beta-D-glucoside alpha-1,3-D-xylosyltransferase: shams (122405802).
* GDP-L-fucose + [Protein]-L-serine <=> GDP + G13052 (R09295, EC 2.4.1.221). Catalysed by peptide-O-fucosyltransferase: O-fut1 (122411284), O-fut2 (122413898).
* UDP-N-acetyl-D-glucosamine + G13052 <=> UDP + G13053 (R09296, EC 2.4.1.222). Catalysed by fringe: fng (122407331).
* UDP-N-acetyl-D-glucosamine + [Protein]-L-serine <=> UDP + G12573 (R09304, EC 2.4.1.255). Catalysed by protein O-GlcNAc transferase: sxc (122417261); EGF domain-specific O-GlcNAc transferase: Eogt (122418051).
* UDP-D-glucose + [Protein]-L-serine <=> UDP + G13051 (R09315, EC 2.4.1.376). Catalysed by EGF-domain serine glucosyl/xylosyltransferase: 122417945.
* UDP-D-glucose + G13052 <=> UDP + G10981 (R09316, EC 2.4.1.-). Catalysed by UDP-glucose:O-linked fucose beta-1,3-glucosyltransferase: 122409062.
* UDP-D-glucuronate + Thomsen-Friedenreich antigen <=> UDP + Glucuronylated core 1 glycans (linear) (R12482, EC 2.4.1.135). Catalysed by beta-1,3-glucuronyltransferase P: GlcAT-P (122415305).
* UDP-D-xylose + G03532 <=> UDP + G10913 (R12637, EC 2.4.2.62). Catalysed by xylosyl alpha-1,3-xylosyltransferase: 122418328, Xxylt (122418762).

This pathway is Other types of O-glycan biosynthesis - Venturia canescens.
KEGG pathway vcan00514
Class: Metabolism > Glycan biosynthesis and metabolism
